Lipid metabolism > phytosterol biosynthesis > phytosterol esterification
Salvia bowleyana, MapMan bin assignment (PLAZA 5.0)

Identifier: 5.5.4
Parent bin: Lipid metabolism > phytosterol biosynthesis
Child terms with annotated genes: Lipid metabolism > phytosterol biosynthesis > phytosterol esterification > phospholipid:sterol acyltransferase (2); Lipid metabolism > phytosterol biosynthesis > phytosterol esterification > acyl-CoA:cholesterol acyltransferase (6)

Lipid metabolism > phytosterol biosynthesis > phytosterol esterification > phospholipid:sterol acyltransferase (2):
- SalBow5G2300
- SalBow4G0784

Lipid metabolism > phytosterol biosynthesis > phytosterol esterification > acyl-CoA:cholesterol acyltransferase (6):
SalBow1G0333, SalBow1G0757, SalBow8G0446, SalBow8G1158, SalBow8G3257, SalBow8G5404
